acyl-[acyl-carrier protein] thioesterase pathway

Organism: Hordeum vulgare subsp. vulgare
Source: BarleyCyc enzyme list, placed on PMN pathways by enzyme name (computationally predicted pathway/genome database)

Identifier: PWY-5142
Synonyms: acyl-ACP thioesterase pathway; acyl-[acp] thioesterase pathway
Pathway class: Fatty Acid and Lipid Biosynthesis
Linked pathways: a fatty acid -> long-chain fatty acid activation
Evidence in the reference record: computational

Summary (from the reference record of this pathway):
Acyl-ACP thioesterase releases free fatty acids from Acyl-ACPs, synthesized from de novo fatty acid biosynthesis (see fatty acid elongation -- saturated). The reaction terminates fatty acid biosynthesis. In plants, fatty acid biosynthesis occurs in the plastid and thus requires plastid-localized acyl-ACP thioesterases. The main products of acyl-ACP thioesterase are oleate (C18:0) and to a lesser extent palmitate (C16:0) in the vegetative tissues of all plants. The released free fatty acids are re-esterified to coenzyme A in the plastid envelope and exported out of plastid. There are two isoforms of acyl-ACP thioesterase, FatA and FatB. Substrate specificity of these isoforms determines the chain length and level of saturated fatty acids in plants. The highest activity of FatA is with C18:1-ACP. FatA has very low activities towards other acyl-ACPs when compared with C18:1-ACP. FatB has highest activity with C16:0-ACP. It also has significant high activity with C18:1-ACP, followed by C18:0-ACP and C16:1-ACP. Kinetics studies of FatA and FatB indicate that their substrate specificities with different acyl-ACPs came from the Kcat values, rather than from Km. Km values of the two isoforms with different substrates are similar, in the micromolar order. Domain swapping of FatA and FatB indicates the N-terminus of the isoforms determines their substrate specificities[PMID 12061798]. For those plants which predominantly accumulate medium-chain length saturated fatty acids in seeds, they evolved with specialized FatB and/or FatA thioesterases[PMID 11337402]. For example, laurate (12:0) is the predominant seed oil in coconut. Correspondingly, the medium-chain specific acyl-ACP thioesterase activity was detected in coconut seeds.

Steps:
1. an acyl-[acyl-carrier protein] + H2O => a fatty acid + a soluble [acyl-carrier protein] + H+ (EC 3.1.2.14; RXN-7902)
   enzyme: acyl-[acp] thioesterase, encoded by HORVU.MOREX.r3.5HG0493850, HORVU.MOREX.r3.3HG0297450, HORVU.MOREX.r3.1HG0017920, HORVU.MOREX.r3.3HG0327010, HORVU.MOREX.r3.2HG0189340, HORVU.MOREX.r3.3HG0222800

Genes (6): HORVU.MOREX.r3.5HG0493850, HORVU.MOREX.r3.3HG0297450, HORVU.MOREX.r3.1HG0017920, HORVU.MOREX.r3.3HG0327010, HORVU.MOREX.r3.2HG0189340, HORVU.MOREX.r3.3HG0222800
